# Nucleotide excision repair - Paraburkholderia sp. SOS3
KEGG pathway para03420
Organism: Paraburkholderia sp. SOS3 (Prokaryotes > Bacteria > Betaproteobacteria > Paraburkholderia)
The steps and any description are KEGG's general ones. This genome's genes are matched to them by orthology.
Only part of this genome's gene assignments is listed here.
Class: Genetic Information Processing > Replication and repair

Genes
  ligA (BTO02_09765): DNA ligase (NAD(+)) LigA [K01972; EC 6.5.1.2]
  BTO02_20260: DNA polymerase I [K02335; EC 2.7.7.7]
  BTO02_14695: DNA helicase II [K03657; EC 5.6.2.4]
  BTO02_15410: ATP-dependent DNA helicase [K03657; EC 5.6.2.4]
  BTO02_08600: excinuclease ABC subunit A [K03701]
  BTO02_14105: excinuclease ABC subunit B [K03702]
  BTO02_31255: ATP-dependent DNA helicase [K10844; EC 5.6.2.3]
